External stimuli response > pathogen > defense mechanisms > defensin activities
Triticum dicoccoides, MapMan bin assignment (PLAZA 5.0)

Identifier: 26.9.3.2
Parent bin: External stimuli response > pathogen > defense mechanisms
Child terms with annotated genes: External stimuli response > pathogen > defense mechanisms > defensin activities > defensin (PDF2) (48); External stimuli response > pathogen > defense mechanisms > defensin activities > defensin (PDF3) (1)

External stimuli response > pathogen > defense mechanisms > defensin activities > defensin (PDF2) (48):
LOC119272859, LOC119272860, LOC119273003, LOC119281003, LOC119282023, LOC119282086, LOC119291860, LOC119294216, LOC119297788, LOC119298371, LOC119298465, LOC119299284, LOC119301343, LOC119303971, LOC119303973, LOC119305992, LOC119314695, LOC119315676, LOC119324770, LOC119326641, LOC119331075, LOC119331349, LOC119338821, LOC119340169, LOC119340645,
LOC119358142, LOC119358727, LOC119358728, LOC119358766, LOC119361771, LOC119361782, LOC119366941, LOC119368052, TRIDC1AG001460, TRIDC1BG002300, TRIDC1BG008670, TRIDC1BG008720, TRIDC1BG008740, TRIDC2BG005690, TRIDC3AG062620, TRIDC3AG062630, TRIDC3BG070230, TRIDC4BG054510, TRIDC4BG054520, TRIDC5AG043150, TRIDC5BG047080, TRIDC6AG021990, TRIDC6BG027710

External stimuli response > pathogen > defense mechanisms > defensin activities > defensin (PDF3) (1):
- TRIDC6BG058630
